Glycolysis in Bacillus salacetis

Class: Carbohydrate degradation. Proteins placed by automatic annotation (unreviewed entries).

Sub-pathway: D-glyceraldehyde 3-phosphate and glycerone phosphate from D-glucose
Step 2 of 4: glucose-6-phosphate isomerase (EC 5.3.1.9). Genes: pgi (D3H55_00170, A0A3A1R6K3)
  alpha-D-glucose 6-phosphate = beta-D-fructose 6-phosphate [RHEA:11816]
Step 3 of 4: 6-phosphofructokinase (EC 2.7.1.11). Genes: pfkA (D3H55_18170, A0A3A1QRC3)
  beta-D-fructose 6-phosphate + ATP = beta-D-fructose 1,6-bisphosphate + ADP + H(+) [RHEA:16109]
Step 4 of 4: fructose-bisphosphate aldolase (EC 4.1.2.13). Genes: fda (D3H55_21465, A0A3A1QP09)
  beta-D-fructose 1,6-bisphosphate = D-glyceraldehyde 3-phosphate + dihydroxyacetone phosphate [RHEA:14729]

Sub-pathway: D-glyceraldehyde 3-phosphate from glycerone phosphate
Step 1 of 1: triose-phosphate isomerase (EC 5.3.1.1). Genes: tpiA (D3H55_01050, A0A3A1R8Z9)
  D-glyceraldehyde 3-phosphate = dihydroxyacetone phosphate [RHEA:18585]

Sub-pathway: pyruvate from D-glyceraldehyde 3-phosphate
Step 2 of 5: phosphoglycerate kinase (EC 2.7.2.3). Genes: pgk (D3H55_01055, A0A3A1R7V3)
  (2R)-3-phosphoglycerate + ATP = (2R)-3-phospho-glyceroyl phosphate + ADP [RHEA:14801]
Step 3 of 5: phosphoglycerate mutase (2,3-diphosphoglycerate-dependent) (EC 5.4.2.11); phosphoglycerate mutase (2,3-diphosphoglycerate-independent) (EC 5.4.2.12). Genes: gpmI (D3H55_01045, A0A3A1R6W5)
  (2R)-2-phosphoglycerate = (2R)-3-phosphoglycerate [RHEA:15901]
Step 4 of 5: phosphopyruvate hydratase (EC 4.2.1.11). Genes: eno (D3H55_01040, A0A3A1R7K0)
  (2R)-2-phosphoglycerate = phosphoenolpyruvate + H2O [RHEA:10164]
Step 5 of 5: pyruvate kinase (EC 2.7.1.40). Genes: pyk (D3H55_18175, A0A3A1QSW1)
  pyruvate + ATP = phosphoenolpyruvate + ADP + H(+) [RHEA:18157]
